AMP biosynthesis via salvage pathway in Mycoplasma tullyi

Class: Purine metabolism. Proteins placed by automatic annotation (unreviewed entries).

Sub-pathway: AMP from ADP
Step 1 of 1: adenylate kinase (EC 2.7.4.3). Genes: adk (H3143_00350, A0A7D7Y811)
  AMP + ATP = 2 ADP [RHEA:12973]

Sub-pathway: AMP from adenine
Step 1 of 1: adenine phosphoribosyltransferase (EC 2.4.2.7). Genes: apt (H3143_00910, A0A7D7U458)
  AMP + diphosphate = 5-phospho-alpha-D-ribose 1-diphosphate + adenine [RHEA:16609]
